Chorismate biosynthesis in Thalassovita litoralis

Class: Metabolic intermediate biosynthesis. Proteins placed by automatic annotation (unreviewed entries).

Sub-pathway: chorismate from D-erythrose 4-phosphate and phosphoenolpyruvate
Step 2 of 7: 3-dehydroquinate synthase (EC 4.2.3.4). Genes: aroB (SAMN06265173_13920, A0A521FNN9)
  7-phospho-2-dehydro-3-deoxy-D-arabino-heptonate = 3-dehydroquinate + phosphate [RHEA:21968]
Step 3 of 7: 3-dehydroquinate dehydratase (EC 4.2.1.10). Genes: aroQ (SAMN06265173_14213, A0A521FRV2)
  3-dehydroquinate = 3-dehydroshikimate + H2O [RHEA:21096]
Step 4 of 7: shikimate dehydrogenase (NADP(+)) (EC 1.1.1.25). Genes: aroE (SAMN06265173_101438, A0A521AXR2)
  shikimate + NADP(+) = 3-dehydroshikimate + NADPH + H(+) [RHEA:17737]
Step 5 of 7: shikimate kinase (EC 2.7.1.71). Genes: aroK (SAMN06265173_11264, A0A521DRY5), aroK (SAMN06265173_13921, A0A521FNT5)
  shikimate + ATP = 3-phosphoshikimate + ADP + H(+) [RHEA:13121]
Step 6 of 7: 3-phosphoshikimate 1-carboxyvinyltransferase (EC 2.5.1.19). Genes: aroA (SAMN06265173_13616, A0A521FP99)
  3-phosphoshikimate + phosphoenolpyruvate = 5-O-(1-carboxyvinyl)-3-phosphoshikimate + phosphate [RHEA:21256]
Step 7 of 7: chorismate synthase (EC 4.2.3.5). Genes: aroC (SAMN06265173_101316, A0A521AQT6)
  5-O-(1-carboxyvinyl)-3-phosphoshikimate = chorismate + phosphate [RHEA:21020]
